Target: A6ID49
Organism: Rattus norvegicus (translated from human by orthology)
Evidence: text mining, prediction, high-throughput screens or automatic expansion of pathway diagrams; not curated as such by hand
Identifier: A6ID49

Text-mined or predicted regulation:
Transcription factors without a cited paper, each regulates transcription of A6ID49: A0A8I5ZMQ8 [PAZAR, ReMap, DoRothEA confidence B]; A6HB98, Clock, Eomes, Znf143 [ReMap, DoRothEA confidence D]; A6IHU9, A6KC47, Egr1, Esr1, Foxa1, Foxp1, Gata2, Gata3, Hnf4a, Prdm14, Runx1, Tal1, Tfap2c [PAZAR, DoRothEA confidence D]; Ascl1 [ARACNe-GTEx, ReMap, DoRothEA confidence C]; Gata1 [HOCOMOCO, ReMap, DoRothEA confidence C]